MapMan bin: RNA processing > RNA 3'-end processing > mRNA polyadenylation > Cleavage Factor I (CF-Im) complex > component CPFS5/CFIm25
Species: Marchantia polymorpha
Database: MapMan bin assignment (PLAZA 5.0)
Identifier: 16.3.1.4.1
Parent bin: RNA processing > RNA 3'-end processing > mRNA polyadenylation > Cleavage Factor I (CF-Im) complex

Genes assigned to this bin (2):
- Mapoly0030s0108
- Mapoly0030s0134
